MapMan bin: RNA biosynthesis > DNA-dependent RNA polymerase (Pol) complexes > Pol IV catalytic components > subunit 1
Species: Lonicera japonica
Database: MapMan bin assignment (PLAZA 5.0)
Identifier: 15.1.4.1
Parent bin: RNA biosynthesis > DNA-dependent RNA polymerase (Pol) complexes > Pol IV catalytic components

Genes assigned to this bin (2):
- Lj2C197T6
- Lj8C239G8
